Organism: Solanum lycopersicum

Ligands in cell-cell communication lists:
K4C1Q6: listed by PlantPhoneDB; from orthologs
LeEXP2: listed by PlantPhoneDB; from orthologs

Receptor: K4D5X7